Teichoic acid biosynthesis in Paenibacillus mucilaginosus 3016

Class: Cell wall biogenesis. Proteins placed by automatic annotation (unreviewed entries).

Member: N-acetylglucosaminyldiphosphoundecaprenol N-acetyl-beta-D-mannosaminyltransferase (EC 2.4.1.187). Genes: PM3016_396 (H6NS76)
  UDP-N-acetyl-alpha-D-mannosamine + N-acetyl-alpha-D-glucosaminyl-di-trans,octa-cis-undecaprenyl diphosphate = N-acetyl-beta-D-mannosaminyl-(1->4)-N-acetyl-alpha-D-glucosaminyl di-trans,octa-cis-undecaprenyl diphosphate + UDP + H(+) [RHEA:16053]
